L-methionine biosynthesis via salvage pathway in Meleagris gallopavo

Class: Amino-acid biosynthesis. Proteins placed by automatic annotation (unreviewed entries).

Sub-pathway: L-methionine from S-methyl-5-thio-alpha-D-ribose 1-phosphate
Step 2 of 6: methylthioribulose 1-phosphate dehydratase (EC 4.2.1.109). Genes: APIP (G1NCZ7)
  5-(methylsulfanyl)-D-ribulose 1-phosphate = 5-methylsulfanyl-2,3-dioxopentyl phosphate + H2O [RHEA:15549]
Step 3 of 6: acireductone synthase (EC 3.1.3.77). Genes: ENOPH1 (G1N7J2)
  5-methylsulfanyl-2,3-dioxopentyl phosphate + H2O = 1,2-dihydroxy-5-(methylsulfanyl)pent-1-en-3-one + phosphate [RHEA:21700]
Step 5 of 6: acireductone dioxygenase (Fe(2+)-requiring) (EC 1.13.11.54); acireductone dioxygenase (Ni(2+)-requiring) (EC 1.13.11.53). Genes: ADI1 (G1NMH3)
  1,2-dihydroxy-5-(methylsulfanyl)pent-1-en-3-one + O2 = 4-methylsulfanyl-2-oxobutanoate + formate + 2 H(+) [RHEA:24504]
  1,2-dihydroxy-5-(methylsulfanyl)pent-1-en-3-one + O2 = 3-(methylsulfanyl)propanoate + CO + formate + 2 H(+) [RHEA:14161]
